L-proline degradation into L-glutamate in Cladophialophora psammophila CBS 110553

Class: Amino-acid degradation. Proteins placed by automatic annotation (unreviewed entries).

Sub-pathway: L-glutamate from L-proline
Step 2 of 2: L-glutamate gamma-semialdehyde dehydrogenase (EC 1.2.1.88). Genes: A1O5_05283 (W9X2D8)
  L-glutamate 5-semialdehyde + NAD(+) + H2O = L-glutamate + NADH + 2 H(+) [RHEA:30235]
